# RNA degradation - Helicobacter apodemus
KEGG pathway had03018
Organism: Helicobacter apodemus (Prokaryotes > Bacteria > Campylobacterota > Helicobacter)
Projected from a reference pathway through KEGG orthologs, so not all of it need apply to this organism.
Only part of this genome's gene assignments is listed here.
Class: Genetic Information Processing > Folding, sorting and degradation

Genes
eno (CDV25_00465): enolase 1/2/3 [K01689; EC 4.2.1.11]
rho (CDV25_01400): transcription termination factor Rho [K03628]
groL (CDV25_02830): chaperonin GroEL [K04077; EC 5.6.1.7]
rny (CDV25_08130): ribonucrease Y [K18682; EC 3.1.-.-]
ppk2 (CDV25_09365): polyphosphate kinase [K22468; EC 2.7.4.34]
